Riboflavin/FAD biosynthesis in Candidatus Parcubacteria bacterium

Genome GCA_025999335.1 (Other_Bacteria); 2 of 12 orthologous groups present.

- ribA, GTP cyclohydrolase II (COG0807; EC 3.5.4.25): KatS3mg097_494 (BCX15602.1, 205 aa)
  GTP + 4 H2O = 2,5-diamino-6-hydroxy-4-(5-phosphoribosylamino)-pyrimidine + formate + 2 phosphate + 3 H(+)
- RibL, FAD synthase (COG0615; EC 2.7.7.2): KatS3mg097_511 (BCX15619.1, 152 aa)
  FMN + ATP + H(+) = FAD + diphosphate
Not found in this genome: gch3 (COG2429), ArfB (COG1402), RibD1 (COG0117), RibD2 (COG1985), RibB (COG0108), RibE (COG0054), RibC (COG0307), RibCA (COG1731), RifK (COG1339), RibF1 (COG0196)
